Glycerophospholipid metabolism in Klenkia soli

Class: Membrane lipid metabolism. Proteins placed by automatic annotation (unreviewed entries).

Member: glycerol-3-phosphate dehydrogenase [NAD(P)(+)] (EC 1.1.1.94); glycerol-3-phosphate dehydrogenase (NAD(+)) (EC 1.1.1.8). Genes: gpsA (SAMN05660199_01623, A0A1H0HZ66)
  sn-glycerol 3-phosphate + NAD(+) = dihydroxyacetone phosphate + NADH + H(+) [RHEA:11092]
  sn-glycerol 3-phosphate + NADP(+) = dihydroxyacetone phosphate + NADPH + H(+) [RHEA:11096]
